Lysine metabolism in Bartonella washoensis Sb944nv
Subsystem of EMBL GEMs Bartonella washoensis Sb944nv, a genome-scale metabolic model of Bartonella washoensis Sb944nv. It holds 11 reactions and 2 genes.
The model file names no subsystems; reactions are grouped by the subsystem or pathway that their identifiers have in BiGG, VMH, KEGG or MetaCyc, so a group may be only a fragment of its pathway.

reaction | equation | compartment | EC | gene rule | PMID
2 aminoadipate transaminase | L-Glutamate + 2 Oxoadipate <=> 2-Oxoglutarate + L 2 Aminoadipate | cytosol | 2.6.1.39 | - | -
D Lysine2 oxoglutarate aminotransferase | 2-Oxoglutarate + D-Lysine <=> D-Glutamate + 6-Amino-2-oxohexanoate | cytosol | - | - | -
PPD2CSPp spontaneous cyclization reaction | 6-Amino-2-oxohexanoate <=> H2O + Delta1-Piperideine-2-carboxylate | cytosol | - | - | -
L PipecolateNADP 2 oxidoreductase | H+ + Nicotinamide adenine dinucleotide phosphate - reduced + Delta1-Piperideine-2-carboxylate => Nicotinamide adenine dinucleotide phosphate + L-Pipecolate | cytosol | 1.5.1.21 | - | -
L Pipecolateoxygen 1 6 oxidoreductase | O2 + L-Pipecolate => H+ + Hydrogen peroxide + 2,3,4,5-Tetrahydropyridine-2-carboxylate | cytosol | 1.5.3.7 | - | -
AAPSAS | H+ + H2O + 2,3,4,5-Tetrahydropyridine-2-carboxylate <=> L 2 Aminoadipate 6 semialdehyde | cytosol | 1.2.1.31, 1.4.1.18 | - | -
L-aminoadipate-semialdehyde dehydrogenase (NADH) | H2O + Nicotinamide adenine dinucleotide + L 2 Aminoadipate 6 semialdehyde => 2 H+ + Nicotinamide adenine dinucleotide - reduced + L 2 Aminoadipate | cytosol | 1.2.1.31 | - | -
Lysine racemase | L-Lysine <=> D-Lysine | cytosol | 5.1.1.9 | - | -
2 Oxoadipatelipoamde 2 oxidoreductase decarboxylating and acceptor succinylating | H+ + 2 Oxoadipate + Lipoamide => CO2 + S-Glutaryldihydrolipoamide | cytosol | 1.2.4.2 | WP_006923637.1 | -
Glutaryl CoAdihydrolipoamide S succinyltransferase | Coenzyme A + S-Glutaryldihydrolipoamide => Dihydrolipoamide + Glutaryl-CoA | cytosol | 2.3.1.61 | WP_006923638.1 | -
Glutaryl-CoA dehydrogenase (citosol) | Flavin adenine dinucleotide oxidized + H+ + Glutaryl-CoA => Crotonoyl-CoA + CO2 + Flavin adenine dinucleotide reduced | cytosol | 1.3.99.7 | - | -

Genes: WP_006923638.1, WP_006923637.1